Creatine biosynthesis in Paramormyrops kingsleyae

Class: Amine and polyamine biosynthesis. Proteins placed by automatic annotation (unreviewed entries).

Sub-pathway: creatine from L-arginine and glycine
Step 1 of 2: glycine amidinotransferase (EC 2.1.4.1). Genes: ENSPKIG00000019560.1 (A0A3B3Q4T6)
  L-arginine + glycine = guanidinoacetate + L-ornithine [RHEA:13201]
Step 2 of 2: guanidinoacetate N-methyltransferase (EC 2.1.1.2). Genes: ENSPKIG00000007631.1 (A0A3B3S1D4)
  guanidinoacetate + S-adenosyl-L-methionine = creatine + S-adenosyl-L-homocysteine + H(+) [RHEA:10656]
